Organism: Neiella marina. Proteins placed by automatic annotation (unreviewed entries).

Other members. Genes: GCM10011369_20480 (A0A8J2U5E8), GCM10011369_27930 (A0A8J2U7N9)

Pathway: alginate biosynthesis (glycan biosynthesis) in Neiella marina.
